One subsystem of EMBL GEMs Propionicicella superfundia DSM 22317, a genome-scale metabolic model of Propionicicella superfundia DSM 22317: 28 reactions and 19 genes.
The model file names no subsystems; reactions are grouped by the subsystem or pathway that their identifiers have in BiGG, VMH, KEGG or MetaCyc, so a group may be only a fragment of its pathway.

1. Acetaldehyde reversible transport
   Acetaldehyde [extracellular space] ⇌ Acetaldehyde [cytosol]
   Genes: none (spontaneous)

2. L alanine reversible transport via proton symport
   L-Alanine [extracellular space] + H+ [extracellular space] ⇌ L-Alanine [cytosol] + H+ [cytosol]
   Genes: WP_084635286.1

3. L arganine reversible transport via proton symport
   L-Arginine [extracellular space] + H+ [extracellular space] → L-Arginine [cytosol] + H+ [cytosol]
   Genes: WP_028708958.1

4. CO2 transporter via diffusion
   CO2 [extracellular space] ⇌ CO2 [cytosol]
   Genes: none (spontaneous)

5. Cytidine transport in via sodium symport
   Cytidine [extracellular space] + Sodium [extracellular space] → Cytidine [cytosol] + Sodium [cytosol]

6. Deoxyadenosine transport in via proton symport
   Deoxyadenosine [extracellular space] + H+ [extracellular space] → Deoxyadenosine [cytosol] + H+ [cytosol]
   Genes: WP_028708181.1

7. D lactate transport via proton symport
   H+ [extracellular space] + D-Lactate [extracellular space] ⇌ H+ [cytosol] + D-Lactate [cytosol]
   Genes: WP_028708954.1

8. Deoxyribose transport via ABC system
   ATP [cytosol] + H2O [cytosol] + Deoxyribose [extracellular space] → ADP [cytosol] + H+ [cytosol] + Phosphate [cytosol] + Deoxyribose [cytosol]
   Genes: WP_028707839.1 and WP_028707840.1 and WP_028707843.1 and WP_036921128.1

9. Formate transport via diffusion
   Formate [extracellular space] ⇌ Formate [cytosol]

10. D-glucose transport in via proton symport
   D-Glucose [extracellular space] + H+ [extracellular space] → D-Glucose [cytosol] + H+ [cytosol]
   Genes: WP_051208961.1

11. Glycolate transport via proton symport, reversible
   Glycolate [extracellular space] + H+ [extracellular space] ⇌ Glycolate [cytosol] + H+ [cytosol]
   Genes: WP_028708954.1

12. Glycine reversible transport via proton symport
   Glycine [extracellular space] + H+ [extracellular space] ⇌ Glycine [cytosol] + H+ [cytosol]
   Genes: WP_084635286.1

13. Guanosine transport in via proton symport
   Guanosine [extracellular space] + H+ [extracellular space] → Guanosine [cytosol] + H+ [cytosol]
   Genes: WP_028708181.1

14. Guanine reversible transport via proton symport
   Guanine [extracellular space] + H+ [extracellular space] → Guanine [cytosol] + H+ [cytosol]
   Genes: WP_084635226.1

15. H2O transport via diffusion
   H2O [extracellular space] ⇌ H2O [cytosol]
   Genes: none (spontaneous)

16. H2St
   Hydrogen sulfide [extracellular space] ⇌ Hydrogen sulfide [cytosol]
   Genes: none (spontaneous)

17. Hypoxanthine reversible transport via proton symport
   H+ [extracellular space] + Hypoxanthine [extracellular space] → H+ [cytosol] + Hypoxanthine [cytosol]
   Genes: WP_084635226.1

18. Lactose transport via proton symport
   H+ [extracellular space] + Lactose [extracellular space] ⇌ H+ [cytosol] + Lactose [cytosol]

19. L lactate reversible transport via proton symport
   H+ [extracellular space] + L-Lactate [extracellular space] ⇌ H+ [cytosol] + L-Lactate [cytosol]
   Genes: WP_028708954.1

20. Sodium proton antiporter  HNA is 11
   Sodium [cytosol] + H+ [extracellular space] → H+ [cytosol] + Sodium [extracellular space]
   Genes: WP_028707443.1 or WP_028709509.1 or WP_028709510.1 or WP_028709511.1 or WP_051208112.1 or WP_051208739.1

21. Nicotinamide acid uptake
   Nicotinamide [extracellular space] → Nicotinamide [cytosol]

22. Ammonia reversible transport
   Ammonium [extracellular space] ⇌ Ammonium [cytosol]
   Genes: WP_028708680.1 (can also be spontaneous)

23. O2 transport  diffusion
   O2 [extracellular space] ⇌ O2 [cytosol]
   Genes: none (spontaneous)

24. Pantothenate reversible transport via proton symport
   H+ [extracellular space] + (R)-Pantothenate [extracellular space] ⇌ H+ [cytosol] + (R)-Pantothenate [cytosol]
   Genes: WP_028707722.1

25. Putrescine/ornithine antiporter
   Ornithine [cytosol] + Putrescine [extracellular space] ⇌ Putrescine [cytosol] + Ornithine [extracellular space]

26. SO4t4 2
   2 Sodium [extracellular space] + Sulfate [extracellular space] → 2 Sodium [cytosol] + Sulfate [cytosol]

27. Succinate transport via proton symport
   H+ [extracellular space] + Succinate [extracellular space] ⇌ H+ [cytosol] + Succinate [cytosol]
   Genes: WP_028708785.1

28. Xanthosine transport in via proton symport
   H+ [extracellular space] + Xanthosine [extracellular space] ⇌ H+ [cytosol] + Xanthosine [cytosol]
   Genes: WP_028708181.1

Genes: WP_084635286.1, WP_028708958.1, WP_028708181.1, WP_028708954.1, WP_028707839.1, WP_028707840.1, WP_028707843.1, WP_036921128.1, WP_051208961.1, WP_084635226.1, WP_028707443.1, WP_028709509.1, WP_028709510.1, WP_028709511.1, WP_051208112.1, WP_051208739.1, WP_028708680.1, WP_028707722.1, WP_028708785.1

Subsystem: Transport, extracellular